MapMan bin: Protein biosynthesis > organelle machinery > mitochondrial ribosome biogenesis > small ribosomal subunit proteome > component uS13c or uS13m
Species: Physcomitrium patens
Database: MapMan bin assignment (MapMan store resource 542)
Identifier: 17.6.1.3.12
Parent bin: Protein biosynthesis > organelle machinery > mitochondrial ribosome biogenesis > small ribosomal subunit proteome

Genes assigned to this bin (4):
pp3c15_6860v3.1, q1xg94|q1xg94_phypa, pp3c22_5010v3.1, pp3c24_11830v3.1
